Nicotinate and nicotinamide metabolism - Mandrillus leucophaeus (drill)
KEGG pathway mleu00760
Organism: Mandrillus leucophaeus (drill) (Eukaryotes > Animals > Mammals > Primates)
Derived from the reference map by orthology, which does not show that the pathway is active here.
Class: Metabolism > Metabolism of cofactors and vitamins

NAD biosynthesis, aspartate => quinolinate => NAD (module M00115, partly present):
Step 1: L-Aspartate => Iminoaspartate. L-Aspartate + NAD+ <=> Iminoaspartate + NADH + H+ (R07410, EC 1.4.1.21). Catalysed by aspartate dehydrogenase: ASPDH (105528951). Alternatively: L-Aspartate + NADP+ <=> Iminoaspartate + NADPH + H+ (R07407, EC 1.4.1.21). Catalysed by aspartate dehydrogenase: ASPDH.
Step 2: Iminoaspartate => Quinolinate. Reaction R04292. No gene is listed for this step.
Step 3: Quinolinate => Nicotinate D-ribonucleotide. Nicotinate D-ribonucleotide + Diphosphate + CO2 <=> Quinolinate + 5-Phospho-alpha-D-ribose 1-diphosphate (R03348, EC 2.4.2.19). Catalysed by nicotinate-nucleotide pyrophosphorylase (carboxylating): QPRT (105541430).
Step 4: Nicotinate D-ribonucleotide <=> Deamino-NAD+. ATP + Nicotinate D-ribonucleotide <=> Diphosphate + Deamino-NAD+ (R03005, EC 2.7.7.1, 2.7.7.18). Catalysed by nicotinamide mononucleotide adenylyltransferase: NMNAT2 (105550422), NMNAT1 (105551420), NMNAT3 (105552772).
Step 5: Deamino-NAD+ => NAD+. ATP + Deamino-NAD+ + L-Glutamine + H2O <=> AMP + Diphosphate + NAD+ + L-Glutamate (R00257, EC 6.3.5.1). Catalysed by NAD+ synthase (glutamine-hydrolysing): NADSYN1 (105545305).

Further reactions:
Nicotinate D-ribonucleotide <=> Nicotinate. Nicotinate D-ribonucleotide + Diphosphate + ADP + Orthophosphate <=> Nicotinate + 5-Phospho-alpha-D-ribose 1-diphosphate + ATP + H2O + H+ (R01724, EC 6.3.4.21). Catalysed by nicotinate phosphoribosyltransferase: NAPRT (105536349).
Nicotinate D-ribonucleotide => Nicotinate D-ribonucleoside. Nicotinate D-ribonucleotide + H2O <=> Nicotinate D-ribonucleoside + Orthophosphate (R03346, EC 3.1.3.5). Catalysed by 5'-nucleotidase: NT5C (105528193), 105533091, NT5M (105536004), NT5C2 (105537803), NT5C1A (105537957); 5'-nucleotidase: NT5E (105530210).
Nicotinate D-ribonucleoside <=> Nicotinate. Nicotinate D-ribonucleoside + Orthophosphate <=> Nicotinate + alpha-D-Ribose 1-phosphate + H+ (R02295, EC 2.4.2.1). Catalysed by purine-nucleoside phosphorylase: PNP (105536725).
Nicotinate D-ribonucleoside => Nicotinate D-ribonucleotide. Nicotinate D-ribonucleotide + ADP <=> Nicotinate D-ribonucleoside + ATP (R03347, EC 2.7.1.173). Catalysed by nicotinamide/nicotinate riboside kinase: NMRK2 (105530096), NMRK1 (105530615).
Deamino-NAD+ => Nicotinate D-ribonucleotide. Deamino-NAD+ + H2O <=> AMP + Nicotinate D-ribonucleotide (R03004, EC 3.6.1.22, 3.6.1.9). Catalysed by ectonucleotide pyrophosphatase/phosphodiesterase family member 1/3: ENPP3 (105552381), ENPP1 (105552385); NAD+ diphosphatase: NUDT12 (105545954), NUDT13 (105547491).
NAD+ => Nicotinamide. NAD+ + H2O <=> Nicotinamide + ADP-ribose (R00102, EC 3.2.2.6). Catalysed by ADP-ribosyl cyclase 1: CD38 (105542530); ADP-ribosyl cyclase 2: BST1 (105542551); NAD(+) hydrolase SARM1: SARM1 (105552054).
Nicotinamide => 1-Methylnicotinamide. S-Adenosyl-L-methionine + Nicotinamide + H+ <=> S-Adenosyl-L-homocysteine + 1-Methylnicotinamide (R01269, EC 2.1.1.1). Catalysed by nicotinamide N-methyltransferase: NNMT (105537435).
1-Methylnicotinamide => N1-Methyl-4-pyridone-5-carboxamide. 1-Methylnicotinamide + Oxygen + H2O <=> N1-Methyl-4-pyridone-5-carboxamide + Hydrogen peroxide + H+ (R04085, EC 1.2.3.1). Catalysed by aldehyde oxidase: 105535433, 105535434, 105535457.
1-Methylnicotinamide => N1-Methyl-2-pyridone-5-carboxamide. 1-Methylnicotinamide + Oxygen + H2O <=> N1-Methyl-2-pyridone-5-carboxamide + Hydrogen peroxide + H+ (R08408, EC 1.2.3.1). Catalysed by aldehyde oxidase: 105535433, 105535434, 105535457.
NAD+ => Nicotinamide D-ribonucleotide. NAD+ + H2O <=> AMP + Nicotinamide D-ribonucleotide (R00103, EC 3.6.1.22, 3.6.1.9). Catalysed by ectonucleotide pyrophosphatase/phosphodiesterase family member 1/3: ENPP3, ENPP1; NAD+ diphosphatase: NUDT12, NUDT13.
Nicotinamide D-ribonucleotide <=> NAD+. ATP + Nicotinamide D-ribonucleotide <=> Diphosphate + NAD+ (R00137, EC 2.7.7.1, 2.7.7.18). Catalysed by nicotinamide mononucleotide adenylyltransferase: NMNAT2, NMNAT1, NMNAT3.
NAD+ => NADP+. ATP + NAD+ <=> ADP + NADP+ (R00104, EC 2.7.1.23). Catalysed by NAD+ kinase: NADK (105544664), NADK2 (105555421).
NADP+ => Nicotinamide. NADP+ + Nicotinate <=> Nicotinamide + Nicotinic acid adenine dinucleotide phosphate (R00119, EC 2.4.99.20). Catalysed by ADP-ribosyl cyclase 1: CD38; ADP-ribosyl cyclase 2: BST1.
NAD+ => Nicotinamide. NAD+ + Histone N6-acetyl-L-lysine + H2O <=> Nicotinamide + Histone-L-lysine + O-Acetyl-ADP-ribose + H+ (R10633, EC 2.3.1.286). Catalysed by NAD-dependent protein deacetylase sirtuin 1: SIRT1 (105549497); NAD-dependent protein deacetylase sirtuin 2: SIRT2 (105534590); NAD-dependent protein deacetylase sirtuin 3: SIRT3 (105530799); NAD-dependent protein deacetylase/lipoamidase sirtuin 4: SIRT4 (105527926); NAD-dependent protein deacetylase sirtuin 5: SIRT5 (105546474); NAD-dependent protein deacetylase sirtuin 6: SIRT6 (105530029); NAD-dependent protein deacetylase sirtuin 7: SIRT7 (105531180).
NAD+ => Nicotinamide. NAD+ + Protein N6-acetyl-L-lysine + H2O <=> Nicotinamide + Protein lysine + O-Acetyl-ADP-ribose + H+ (R10634, EC 2.3.1.286). Catalysed by NAD-dependent protein deacetylase sirtuin 1: SIRT1; NAD-dependent protein deacetylase sirtuin 2: SIRT2; NAD-dependent protein deacetylase sirtuin 3: SIRT3; NAD-dependent protein deacetylase/lipoamidase sirtuin 4: SIRT4; NAD-dependent protein deacetylase sirtuin 5: SIRT5; NAD-dependent protein deacetylase sirtuin 6: SIRT6; NAD-dependent protein deacetylase sirtuin 7: SIRT7.
NAD+ <=> NADP+. NADPH + NAD+ + H+ <=> NADP+ + NADH + H+ (R13176, EC 7.1.1.1). Catalysed by proton-translocating NAD(P)+ transhydrogenase: NNT (105536962).
Nicotinamide D-ribonucleotide <=> Nicotinamide. Nicotinamide D-ribonucleotide + Diphosphate <=> Nicotinamide + 5-Phospho-alpha-D-ribose 1-diphosphate (R01271, EC 2.4.2.12). Catalysed by nicotinamide phosphoribosyltransferase: NAMPT (105544112).
Nicotinamide D-ribonucleotide => Nicotinamide-beta-riboside. Nicotinamide D-ribonucleotide + H2O <=> Nicotinamide-beta-riboside + Orthophosphate (R02323, EC 3.1.3.5). Catalysed by 5'-nucleotidase: NT5C, 105533091, NT5M, NT5C2, NT5C1A; 5'-nucleotidase: NT5E.
Nicotinamide-beta-riboside <=> Nicotinamide. Nicotinamide-beta-riboside + Orthophosphate <=> Nicotinamide + alpha-D-Ribose 1-phosphate (R02294, EC 2.4.2.1). Catalysed by purine-nucleoside phosphorylase: PNP.
Nicotinamide-beta-riboside => Nicotinamide D-ribonucleotide. ATP + Nicotinamide-beta-riboside <=> ADP + Nicotinamide D-ribonucleotide (R02324, EC 2.7.1.22). Catalysed by nicotinamide/nicotinate riboside kinase: NMRK2, NMRK1.

Modules complete in this genome:
NAD biosynthesis, tryptophan => quinolinate => NAD (M00912)
